L-histidine biosynthesis in Bifidobacterium commune

Class: Amino-acid biosynthesis. Proteins placed by automatic annotation (unreviewed entries).

Sub-pathway: L-histidine from 5-phospho-alpha-D-ribose 1-diphosphate
Step 1 of 9: ATP phosphoribosyltransferase (EC 2.4.2.17). Genes: hisG (GA0061077_0427, A0A1C4H1J4)
  1-(5-phospho-beta-D-ribosyl)-ATP + diphosphate = 5-phospho-alpha-D-ribose 1-diphosphate + ATP [RHEA:18473]
Step 2 of 9: phosphoribosyl-ATP diphosphatase (EC 3.6.1.31). Genes: hisE (GA0061077_0426, A0A1C4H1M6)
  1-(5-phospho-beta-D-ribosyl)-ATP + H2O = 1-(5-phospho-beta-D-ribosyl)-5'-AMP + diphosphate + H(+) [RHEA:22828]
Step 3 of 9: phosphoribosyl-AMP cyclohydrolase (EC 3.5.4.19); phosphoribosyl-ATP diphosphatase (EC 3.6.1.31). Genes: hisI (GA0061077_0423, A0A1C4H2I8)
  1-(5-phospho-beta-D-ribosyl)-5'-AMP + H2O = 1-(5-phospho-beta-D-ribosyl)-5-[(5-phospho-beta-D-ribosylamino)methylideneamino]imidazole-4-carboxamide [RHEA:20049]
  1-(5-phospho-beta-D-ribosyl)-ATP + H2O = 1-(5-phospho-beta-D-ribosyl)-5'-AMP + diphosphate + H(+) [RHEA:22828]
Step 4 of 9: 1-(5-phosphoribosyl)-5-[(5-phosphoribosylamino)methylideneamino]imidazole-4-carboxamide isomerase (EC 5.3.1.16). Genes: hisA (GA0061077_0136, A0A1C4GZX3)
  1-(5-phospho-beta-D-ribosyl)-5-[(5-phospho-beta-D-ribosylamino)methylideneamino]imidazole-4-carboxamide = 5-[(5-phospho-1-deoxy-D-ribulos-1-ylimino)methylamino]-1-(5-phospho-beta-D-ribosyl)imidazole-4-carboxamide [RHEA:15469]
Step 5 of 9: imidazole glycerol-phosphate synthase (EC 4.3.2.10). Genes: hisF (GA0061077_0422, A0A1C4H1K7)
  5-[(5-phospho-1-deoxy-D-ribulos-1-ylimino)methylamino]-1-(5-phospho-beta-D-ribosyl)imidazole-4-carboxamide + L-glutamine = D-erythro-1-(imidazol-4-yl)glycerol 3-phosphate + 5-amino-1-(5-phospho-beta-D-ribosyl)imidazole-4-carboxamide + L-glutamate + H(+) [RHEA:24793]
Step 5 of 9: imidazole glycerol-phosphate synthase (EC 4.3.2.10); glutaminase (EC 3.5.1.2). Genes: hisH (GA0061077_0135, A0A1C4GZT4)
  5-[(5-phospho-1-deoxy-D-ribulos-1-ylimino)methylamino]-1-(5-phospho-beta-D-ribosyl)imidazole-4-carboxamide + L-glutamine = D-erythro-1-(imidazol-4-yl)glycerol 3-phosphate + 5-amino-1-(5-phospho-beta-D-ribosyl)imidazole-4-carboxamide + L-glutamate + H(+) [RHEA:24793]
  L-glutamine + H2O = L-glutamate + NH4(+) [RHEA:15889]
Step 6 of 9: imidazoleglycerol-phosphate dehydratase (EC 4.2.1.19). Genes: hisB (GA0061077_0133, A0A1C4H0Q9)
  D-erythro-1-(imidazol-4-yl)glycerol 3-phosphate = 3-(imidazol-4-yl)-2-oxopropyl phosphate + H2O [RHEA:11040]
Step 7 of 9: histidinol-phosphate transaminase (EC 2.6.1.9). Genes: hisC (GA0061077_0132, A0A1C4H0T2)
  L-histidinol phosphate + 2-oxoglutarate = 3-(imidazol-4-yl)-2-oxopropyl phosphate + L-glutamate [RHEA:23744]
Step 9 of 9: histidinol dehydrogenase (EC 1.1.1.23). Genes: hisD (GA0061077_0131, A0A1C4GZR9)
  L-histidinol + 2 NAD(+) + H2O = L-histidine + 2 NADH + 3 H(+) [RHEA:20641]
